RNA processing > organelle machinery > pre-mRNA splicing > plastidial RNA splicing > splicing factor (CFM3)
Asparagus officinalis, MapMan bin assignment (PLAZA 5.0)

Identifier: 16.11.4.1.3
Parent bin: RNA processing > organelle machinery > pre-mRNA splicing > plastidial RNA splicing

Genes assigned to this bin (1):
- evm.TU.AsparagusV1_08.2032.V1.1
